Glycine, serine, alanine, and threonine metabolism in Salipaludibacillus aurantiacus S9
Subsystem of EMBL GEMs Salipaludibacillus aurantiacus S9, a genome-scale metabolic model of Salipaludibacillus aurantiacus S9. It holds 3 reactions and 2 genes.
The model file names no subsystems; reactions are grouped by the subsystem or pathway that their identifiers have in BiGG, VMH, KEGG or MetaCyc, so a group may be only a fragment of its pathway.

reaction | equation | compartment | EC | gene rule | PMID
HSDx | L-Homoserine + NAD+ <=> L-Aspartate 4-semialdehyde + H+ + NADH | cytosol | 1.1.1.3 | WP_093055250.1 | -
THRA2i: L-allo-Threonine Aldolase | L-Allo-threonine => Acetaldehyde + Glycine | cytosol | 4.1.2.5 | WP_093054856.1 | -
THRAi: Threonine aldolase | L-Threonine => Acetaldehyde + Glycine | cytosol | 4.1.2.5 | WP_093054856.1 | -

Genes: WP_093055250.1, WP_093054856.1